Organism: Phyllostachys edulis
Source: MapMan bin assignment (PLAZA 5.0)

Genes assigned to this bin (2):
- PH02Gene01495
- PH02Gene03332

MapMan bin: Lipid metabolism > glycerolipid biosynthesis > phosphatidylcholine > acyl-CoA:lysophosphatidylcholine acyltransferase
Identifier: 5.2.5.6
Parent bin: Lipid metabolism > glycerolipid biosynthesis > phosphatidylcholine
